# Alanine, aspartate and glutamate metabolism - Thermoleptolyngbya oregonensis
KEGG pathway tog00250
Organism: Thermoleptolyngbya oregonensis (Prokaryotes > Bacteria > Cyanobacteriota > Thermoleptolyngbya)
Genes are placed on KEGG's reference pathway by orthology. The organism may not use every step.
Class: Metabolism > Amino acid metabolism

[Reactions]
Succinate semialdehyde => Succinate. Succinate semialdehyde + NAD+ + H2O <=> Succinate + NADH + H+ (R00713, EC 1.2.1.16). Catalysed by succinate-semialdehyde dehydrogenase / glutarate-semialdehyde dehydrogenase: HNI00_07840.
Succinate semialdehyde => Succinate. Succinate semialdehyde + NADP+ + H2O <=> Succinate + NADPH + H+ (R00714, EC 1.2.1.16, 1.2.1.79). Catalysed by succinate-semialdehyde dehydrogenase / glutarate-semialdehyde dehydrogenase: HNI00_07840.
L-Glutamate <=> Ammonia + 2-Oxoglutarate. L-Glutamate + NADP+ + H2O <=> 2-Oxoglutarate + Ammonia + NADPH + H+ (R00248, EC 1.4.1.13, 1.4.1.4). Catalysed by glutamate dehydrogenase (NADP+): HNI00_04740; glutamate synthase (NADPH) small chain: gltD (HNI00_15980).
L-Glutamine + 2-Oxoglutarate => L-Glutamate. 2 L-Glutamate + NADP+ <=> L-Glutamine + 2-Oxoglutarate + NADPH + H+ (R00114, EC 1.4.1.13). Catalysed by glutamate synthase (NADPH) small chain: gltD.
L-Glutamate => L-Glutamine. ATP + L-Glutamate + Ammonia <=> ADP + Orthophosphate + L-Glutamine (R00253, EC 6.3.1.2). Catalysed by glutamine synthetase: HNI00_01560, glnA (HNI00_05690), HNI00_15920, glnT (HNI00_17710), HNI00_18625, HNI00_19225.
L-Glutamine => Ammonia + L-Glutamate. L-Glutamine + H2O <=> L-Glutamate + Ammonia (R00256, EC 3.5.1.2, 6.3.5.5). Catalysed by glutaminase: glsA (HNI00_04240), glsA (HNI00_17790); carbamoyl-phosphate synthase large subunit: carB (HNI00_15730); carbamoyl-phosphate synthase small subunit: carA (HNI00_00785); phosphoribosylformylglycinamidine synthase subunit PurQ / glutaminase: purQ (HNI00_02135).
L-Glutamine => Carbamoyl phosphate. 2 ATP + L-Glutamine + HCO3- + H2O <=> 2 ADP + Orthophosphate + L-Glutamate + Carbamoyl phosphate (R00575, EC 6.3.5.5). Catalysed by carbamoyl-phosphate synthase large subunit: carB; carbamoyl-phosphate synthase small subunit: carA.
L-Glutamine => D-Glucosamine 6-phosphate. L-Glutamine + D-Fructose 6-phosphate <=> L-Glutamate + D-Glucosamine 6-phosphate (R00768, EC 2.6.1.16). Catalysed by glutamine---fructose-6-phosphate transaminase (isomerizing): glmS (HNI00_11275).
L-Glutamine => 5-Phosphoribosylamine. 5-Phosphoribosylamine + Diphosphate + L-Glutamate <=> L-Glutamine + 5-Phospho-alpha-D-ribose 1-diphosphate + H2O (R01072, EC 2.4.2.14). Catalysed by amidophosphoribosyltransferase: HNI00_00100.
(S)-1-Pyrroline-5-carboxylate <=> L-Glutamate. (S)-1-Pyrroline-5-carboxylate + NAD+ + 2 H2O <=> L-Glutamate + NADH + H+ (R00707, EC 1.2.1.88). Catalysed by RHH-type transcriptional regulator, proline utilization regulon repressor / proline dehydrogenase / delta 1-pyrroline-5-carboxylate dehydrogenase: pruA (HNI00_21535).
(S)-1-Pyrroline-5-carboxylate <=> L-Glutamate. (S)-1-Pyrroline-5-carboxylate + NADP+ + 2 H2O <=> L-Glutamate + NADPH + H+ (R00708, EC 1.2.1.88). Catalysed by RHH-type transcriptional regulator, proline utilization regulon repressor / proline dehydrogenase / delta 1-pyrroline-5-carboxylate dehydrogenase: pruA.
Pyruvate => L-Alanine. L-Alanine + NAD+ + H2O <=> Pyruvate + Ammonia + NADH + H+ (R00396, EC 1.4.1.1). Catalysed by alanine dehydrogenase: ald (HNI00_16350).
L-Aspartate <=> Oxaloacetate. L-Aspartate + 2-Oxoglutarate <=> Oxaloacetate + L-Glutamate (R00355, EC 2.6.1.1). Catalysed by aspartate aminotransferase: HNI00_01705.
L-Aspartate => Oxaloacetate. L-Aspartate + H2O + Oxygen <=> Oxaloacetate + Ammonia + Hydrogen peroxide (R00357, EC 1.4.3.16). Catalysed by L-aspartate oxidase: nadB (HNI00_00935).
L-Asparagine => L-Aspartate. L-Asparagine + H2O <=> L-Aspartate + Ammonia (R00485, EC 3.5.1.1). Catalysed by L-asparaginase: HNI00_03815; L-asparaginase / beta-aspartyl-peptidase: HNI00_12350.
N-Acetyl-L-aspartate => L-Aspartate. N-Acetyl-L-aspartate + H2O <=> Acetate + L-Aspartate (R00488, EC 3.5.1.15). Catalysed by aspartoacylase: HNI00_21645.
L-Aspartate => Fumarate. L-Aspartate <=> Fumarate + Ammonia (R00490, EC 4.3.1.1). Catalysed by aspartate ammonia-lyase: HNI00_06350.
L-Aspartate => N6-(1,2-Dicarboxyethyl)-AMP. GTP + IMP + L-Aspartate <=> GDP + Orthophosphate + N6-(1,2-Dicarboxyethyl)-AMP (R01135, EC 6.3.4.4). Catalysed by adenylosuccinate synthase: HNI00_01645.
N6-(1,2-Dicarboxyethyl)-AMP => Fumarate. N6-(1,2-Dicarboxyethyl)-AMP <=> Fumarate + AMP (R01083, EC 4.3.2.2). Catalysed by adenylosuccinate lyase: HNI00_16240.
L-Aspartate => N-Carbamoyl-L-aspartate. Carbamoyl phosphate + L-Aspartate <=> Orthophosphate + N-Carbamoyl-L-aspartate (R01397, EC 2.1.3.2). Catalysed by aspartate carbamoyltransferase catalytic subunit: HNI00_00460.
L-Aspartate => N-(L-Arginino)succinate. ATP + L-Citrulline + L-Aspartate <=> AMP + Diphosphate + N-(L-Arginino)succinate (R01954, EC 6.3.4.5). Catalysed by argininosuccinate synthase: argG (HNI00_02555).
N-(L-Arginino)succinate => Fumarate. N-(L-Arginino)succinate <=> Fumarate + L-Arginine (R01086, EC 4.3.2.1). Catalysed by argininosuccinate lyase: argH (HNI00_12650).

[Compounds on the reference map, across all species]
Ammonia; Pyruvate; L-Glutamate; 2-Oxoglutarate; Oxaloacetate; L-Alanine; Succinate; L-Aspartate; L-Glutamine; Fumarate; L-Asparagine; Citrate; Carbamoyl phosphate; Succinate semialdehyde; 4-Aminobutanoate; D-Glucosamine 6-phosphate; D-Aspartate; N-Carbamoyl-L-aspartate; 2-Oxoglutaramate; N-Acetyl-L-aspartate; 2-Oxosuccinamate; 5-Phosphoribosylamine; N-(L-Arginino)succinate; N6-(1,2-Dicarboxyethyl)-AMP; (S)-1-Pyrroline-5-carboxylate; N-Acetylaspartylglutamate; beta-Citryl-L-glutamate; N-Acetylaspartylglutamylglutamate

[Related pathways]
Glycolysis / Gluconeogenesis; Citrate cycle (TCA cycle); Arginine biosynthesis; Purine metabolism; Pyrimidine metabolism; Glycine, serine and threonine metabolism; Monobactam biosynthesis; Lysine biosynthesis; Arginine and proline metabolism; Histidine metabolism; beta-Alanine metabolism; Cyanoamino acid metabolism; D-Amino acid metabolism; Glutathione metabolism; Amino sugar and nucleotide sugar metabolism; Pyruvate metabolism; Glyoxylate and dicarboxylate metabolism; Butanoate metabolism; C5-Branched dibasic acid metabolism; Nicotinate and nicotinamide metabolism; Pantothenate and CoA biosynthesis; Porphyrin metabolism; Nitrogen metabolism
